Organism: Sorghum bicolor
Source: MapMan bin assignment (PLAZA 5.0)

Genes assigned to this bin (2):
- LOC8082540 (exosome complex component RRP4 homolog)
- LOC110430898 (uncharacterized LOC110430898)

MapMan bin: RNA processing > RNA surveillance > exosome complex > EXO9 core complex > component RRP4
Identifier: 16.4.1.1.7
Parent bin: RNA processing > RNA surveillance > exosome complex > EXO9 core complex
